Type V secretion system in Thiomonas intermedia ATCC 15466

Genome GCF_002028405.1 (Betaproteobacteria); 1 of 4 orthologous groups present.

- TamB, Autotransporter translocation and assembly protein TamB (COG2911): BVH73_RS07235 (WP_079417426.1, 1399 aa)
Not found in this genome: FhaC (COG2831), Hia (COG5295), EstA (COG5571)
